EMBL GEMs Clostridium arbusti SL206: Alternate Carbon Metabolism
Organism: Clostridium arbusti SL206
75 reactions and 81 genes.
The model file names no subsystems; reactions are grouped by the subsystem or pathway that their identifiers have in BiGG, VMH, KEGG or MetaCyc, so a group may be only a fragment of its pathway.

1. 2-dehydro-D-gluconate reductase (NADH)
   H+ + NADH + 2-Dehydro-D-gluconate => D-Gluconate + NAD+  (cytosol)
   Genes: WP_010232870.1

2. 5-dehydro-D-gluconate reductase, EC 1.1.1.69
   5-Dehydro-D-gluconate + H+ + NADPH <=> D-Gluconate + NADP+  (cytosol)
   Genes: WP_010234412.1

3. 2-dehydro-D-gluconate reductase (NADPH), EC 1.1.1.215
   H+ + NADPH + 2-Dehydro-D-gluconate => D-Gluconate + NADP+  (cytosol)
   Genes: WP_010232870.1

4. Acetyl-CoA:acetoacetyl-CoA transferase, EC 2.8.3.8
   Acetoacetate + Acetyl-CoA => Acetoacetyl-CoA + Acetate  (cytosol)
   Genes: WP_010236377.1 and WP_010236379.1

5. Alcohol dehydrogenase (methanol), EC 1.1.1.244
   Methanol + NAD+ <=> Formaldehyde + H+ + NADH  (cytosol)
   Genes: WP_010235561.1

6. Alcohol dehydrogenase (butanol), EC 1.1.1, 1.1.1.-
   NAD+ + Butanol <=> Butanal + H+ + NADH  (cytosol)
   Genes: WP_010235561.1 or WP_010241373.1

7. Aldehyde dehydrogenase (acetaldehyde, NAD), EC 1.2.1.5
   Acetaldehyde + H2O + NAD+ => Acetate + 2 H+ + NADH  (cytosol)
   Genes: WP_010238815.1

8. Altronate hydrolase, EC 4.2.1.7
   D-Altronate => 2-Dehydro-3-deoxy-D-gluconate + H2O  (cytosol)
   Genes: WP_010238180.1

9. 2-dehydro-3-deoxygluconokinase, EC 2.7.1.45
   2-Dehydro-3-deoxy-D-gluconate + ATP => 2-Dehydro-3-deoxy-D-gluconate 6-phosphate + ADP + H+  (cytosol)
   Genes: WP_010237468.1

10. N-acetyl-D-mannosamine kinase, EC 2.7.1.60
   N-Acetyl-D-mannosamine + ATP => N-Acetyl-D-mannosamine 6-phosphate + ADP + H+  (cytosol)
   Genes: WP_010234171.1

11. N-acetylmannosamine 6-phosphate epimerase, EC 5.1.3.9
   N-Acetyl-D-mannosamine 6-phosphate <=> N-Acetyl-D-glucosamine 6-phosphate  (cytosol)

12. L-fucose isomerase, EC 5.3.1.3
   D Arabinose <=> D-Ribulose  (cytosol)
   Genes: WP_010240776.1

13. L-arabinose isomerase, EC 5.3.1.4
   L-Arabinose <=> L-Ribulose  (cytosol)

14. L-ribulokinase (L-ribulose), EC 2.7.1.16
   ATP + L-Ribulose => ADP + H+ + L-Ribulose 5-phosphate  (cytosol)

15. L-ribulose-phosphate 4-epimerase, EC 5.1.3.4
   L-Ribulose 5-phosphate <=> D-Xylulose 5-phosphate  (cytosol)
   Genes: WP_010233144.1

16. Arginine deiminase, EC 3.5.3.6
   L-Arginine + H2O => L-Citrulline + Ammonium  (cytosol)
   Genes: WP_010233222.1

17. Acetyl-CoA:butyrate-CoA transferase, EC 2.8.3.8
   Acetyl-CoA + Butyrate (n-C4:0) => Acetate + Butanoyl-CoA  (cytosol)
   Genes: WP_010236377.1 and WP_010236379.1

18. Fatty acid oxidation (Butanoyl-CoA )
   Butanoyl-CoA + FAD + H2O + NAD+ => Acetoacetyl-CoA + FADH2 + H+ + NADH  (cytosol)

19. 3,5-cyclic-nucleotide phosphodiesterase
   H2O + Cyclic diguanosine monophosphate => H+ + 5-Phosphoguanylyl(3->5)guanosine  (cytosol)
   Genes: WP_010232817.1 or WP_010236553.1 or WP_010236831.1 or WP_010238123.1 or WP_010238238.1 or WP_010238974.1 or WP_010239143.1 or WP_010239401.1 or WP_081504410.1

20. Deoxyribokinase, EC 2.7.1.15
   ATP + Deoxyribose => 2-Deoxy-D-ribose 5-phosphate + ADP + H+  (cytosol)
   Genes: WP_010233804.1

21. Phosphopentomutase 2 (deoxyribose), EC 5.4.2.7
   2-Deoxy-D-ribose 1-phosphate <=> 2-Deoxy-D-ribose 5-phosphate  (cytosol)
   Genes: WP_010240603.1

22. Beta-fructofuranosidase, EC 3.2.1.26
   H2O + Sucrose 6-phosphate => D-Fructose + D-Glucose 6-phosphate  (cytosol)
   Genes: WP_010237937.1

23. Hexokinase (D-fructose:ATP), EC 2.7.1.4
   ATP + D-Fructose => ADP + D-Fructose 6-phosphate + H+  (cytosol)
   Genes: WP_010234050.1

24. D-fructose 6-phosphate phosphatase
   D-Fructose 6-phosphate + H2O => D-Fructose + Phosphate  (cytosol)
   Genes: WP_010236698.1 or WP_010239796.1

25. Mannose-6-phosphate isomerase, EC 5.3.1.8
   D-Mannose 6-phosphate <=> D-Fructose 6-phosphate  (cytosol)
   Genes: WP_010236053.1 or WP_010237188.1 or WP_010237906.1

26. Phosphoglucomutase, EC 5.4.2.5
   D-Glucose 1-phosphate <=> D-Glucose 6-phosphate  (cytosol)
   Genes: WP_010233335.1 or WP_010236805.1 or WP_010240686.1

27. Alpha,alpha-trehalose-phosphate synthase (UDP-forming), EC 2.4.1.15
   D-Glucose 6-phosphate + UDPglucose => H+ + Alpha,alpha'-Trehalose 6-phosphate + UDP  (cytosol)

28. Trehalose-6-phosphate hydrolase, EC 3.2.1.93
   H2O + Alpha,alpha'-Trehalose 6-phosphate => D-Glucose 6-phosphate + D-Glucose  (cytosol)
   Genes: WP_010237151.1 or WP_010238508.1

29. Fructose-1-phosphate kinase, EC 2.7.1.56
   ATP + D-Fructose 1-phosphate => ADP + D-Fructose 1,6-bisphosphate + H+  (cytosol)
   Genes: WP_010237446.1

30. Glycerol-3-phosphate dehydrogenase (NADP), EC 1.1.1.94
   Glycerol 3-phosphate + NADP+ <=> Dihydroxyacetone phosphate + H+ + NADPH  (cytosol)
   Genes: WP_010240945.1

31. Tagatose-bisphosphate aldolase, EC 4.1.2.40
   D-Tagatose 1,6-biphosphate <=> Dihydroxyacetone phosphate + Glyceraldehyde 3-phosphate  (cytosol)

32. Glycerol-3-phosphatase, EC 3.1.3.21
   Glycerol 3-phosphate + H2O => Glycerol + Phosphate  (cytosol)
   Genes: WP_010236698.1 or WP_010239796.1

33. Glycerol dehydrogenase, EC 1.1.1.6
   Glycerol + NAD+ => Dihydroxyacetone + H+ + NADH  (cytosol)
   Genes: WP_010232862.1 or WP_010235466.1 or WP_010238797.1

34. Glucosamine-6-phosphate deaminase, EC 3.5.99.6
   D-Glucosamine 6-phosphate + H2O => D-Fructose 6-phosphate + Ammonium  (cytosol)
   Genes: WP_010239102.1

35. Galactarate dehydratase, EC 4.2.1.42
   D-Galactarate => 5-Dehydro-4-deoxy-D-glucarate + H2O  (cytosol)
   Genes: WP_010238199.1

36. 5-dehydro-4-deoxyglucarate aldolase, EC 4.1.2.20
   5-Dehydro-4-deoxy-D-glucarate => 2-Hydroxy-3-oxopropanoate + Pyruvate  (cytosol)

37. Tartronate semialdehyde reductase, EC 1.1.1.60
   2-Hydroxy-3-oxopropanoate + H+ + NADH <=> (R)-Glycerate + NAD+  (cytosol)
   Genes: WP_010236236.1 or WP_010238202.1

38. A-galactosidase (melibiose), EC 3.2.1.22
   H2O + Melibiose => D-Galactose + D-Glucose  (cytosol)
   Genes: WP_010233201.1

39. Galactokinase, EC 2.7.1.6
   ATP + D-Galactose <=> ADP + Alpha-D-Galactose 1-phosphate + H+  (cytosol)
   Genes: WP_010240622.1

40. Galactitol-1-phosphate dehydrogenase, EC 1.1.1.251, 1.1.1.
   Galactitol 1-phosphate + NAD+ <=> H+ + NADH + D-Tagatose 6-phosphate  (cytosol)
   Genes: WP_010234418.1

41. Phosphofructokinase, EC 2.7.1.56
   ATP + D-Tagatose 6-phosphate => ADP + H+ + D-Tagatose 1,6-biphosphate  (cytosol)
   Genes: WP_010238626.1 or WP_010238806.1

42. Glucuronate isomerase (D-glucuronate), EC 5.3.1.12
   D-Glucuronate <=> D-Fructuronate  (cytosol)
   Genes: WP_010238190.1

43. Mannonate oxidoreductase, EC 1.1.1.57
   D-Mannonate + NAD+ <=> D-Fructuronate + H+ + NADH  (cytosol)

44. Glucuronate isomerase (D-galacturonate), EC 5.3.1.12
   D-Galacturonate <=> D-Tagaturonate  (cytosol)
   Genes: WP_010238190.1

45. Tagaturonate reductase, EC 1.1.1.58
   D-Altronate + NAD+ <=> H+ + NADH + D-Tagaturonate  (cytosol)
   Genes: WP_010238184.1

46. Hydroxypyruvate reductase (NADH), EC 1.1.1.81
   H+ + Hydroxypyruvate + NADH => (R)-Glycerate + NAD+  (cytosol)
   Genes: WP_010232870.1 or WP_010239799.1

47. Hydroxypyruvate reductase (NADPH), EC 1.1.1.81
   H+ + Hydroxypyruvate + NADPH => (R)-Glycerate + NADP+  (cytosol)
   Genes: WP_010232870.1

48. Acetyl-CoA:hexanoate-CoA transferase, EC 2.8.3.8
   Acetyl-CoA + Hexanoate (n-C6:0) => Acetate + Hexanoyl-CoA (n-C6:0CoA)  (cytosol)
   Genes: WP_010236377.1 and WP_010236379.1

49. Ketoinositol reductase
   Myo-Inositol + NADP+ <=> H+ + NADPH + 2-Inosose  (cytosol)
   Genes: WP_010236871.1 or WP_010236875.1

50. Lactaldehyde dehydrogenase, EC 1.2.1.22
   H2O + L-Lactaldehyde + NAD+ => 2 H+ + L-Lactate + NADH  (cytosol)
   Genes: WP_010236493.1

51. Lacaldehyde reductase (S-propane-1,2-diol forming), EC 1.1.1.77
   H+ + L-Lactaldehyde + NADH <=> (S)-Propane-1,2-diol + NAD+  (cytosol)
   Genes: WP_010237388.1

52. Maltodextrin glucosidase (maltoheptaose), EC 3.2.1.20
   H2O + Maltoheptaose => D-Glucose + Maltohexaose  (cytosol)
   Genes: WP_010233704.1 or WP_010238495.1

53. Maltodextrin glucosidase (maltohexaose), EC 3.2.1.20
   H2O + Maltohexaose => D-Glucose + Maltopentaose  (cytosol)
   Genes: WP_010233704.1 or WP_010238495.1

54. Maltodextrin glucosidase (maltopentaose), EC 3.2.1.74
   H2O + Maltopentaose => D-Glucose + Maltotetraose  (cytosol)
   Genes: WP_010233704.1 or WP_010238495.1

55. Maltodextrin glucosidase (maltotetraose)
   H2O + Maltotetraose => D-Glucose + Maltotriose  (cytosol)
   Genes: WP_010233704.1 or WP_010238495.1

56. Maltodextrin glucosidase (maltotriose), EC 3.2.1.20
   H2O + Maltotriose => D-Glucose + Maltose  (cytosol)
   Genes: WP_010233704.1 or WP_010238495.1

57. D-mannonate hydrolyase, EC 4.2.1.8
   D-Mannonate => 2-Dehydro-3-deoxy-D-gluconate + H2O  (cytosol)
   Genes: WP_010234415.1

58. 2-Oxobutanoate formate lyase, EC 2.3.1.54
   2-Oxobutanoate + CoA => Formate + Propanoyl-CoA  (cytosol)
   Genes: (WP_010235415.1 and WP_010235418.1) or (WP_010235415.1 and WP_010238804.1) or (WP_010238291.1 and WP_081504395.1) or (WP_010241394.1 and WP_010241395.1)

59. Pyruvate synthase
   2-Oxobutanoate + CoA + Ferredoxin (oxidized form 4:2) <=> CO2 + H+ + Propanoyl-CoA + Ferredoxin (reduced form 4:2)  (cytosol)

60. 4-methyl-2-oxopentaoate dehydrogenase (ferredoxin)
   4-Methyl-2-oxopentanoate + CoA + Ferredoxin (oxidized form 4:2) <=> CO2 + H+ + Isovaleryl-CoA + Ferredoxin (reduced form 4:2)  (cytosol)

61. 3-methyl-2-oxobutanoate dehydrogenase (ferredoxin)
   3-Methyl-2-oxobutanoate + CoA + Ferredoxin (oxidized form 4:2) <=> CO2 + H+ + Isobutyryl-CoA + Ferredoxin (reduced form 4:2)  (cytosol)

62. 3-oxoacid CoA-transferase (Succinyl-CoA: 3-methylbutanoate)
   Succinyl-CoA + 3-Methylbutanoic acid <=> Succinate + Isovaleryl-CoA  (cytosol)
   Genes: WP_010236488.1 or WP_010238791.1

63. Propanoyl-CoA: succinate CoA-transferase, EC 2.8.3.1
   Propanoyl-CoA + Succinate => Propionate (n-C3:0) + Succinyl-CoA  (cytosol)
   Genes: WP_010236491.1

64. Acetate-CoA ligase (ADP-forming), EC 6.2.1.13
   ATP + CoA + Propionate (n-C3:0) => ADP + Phosphate + Propanoyl-CoA  (cytosol)

65. Phosphate acetyltransferase, EC 2.3.1.8
   Phosphate + Propanoyl-CoA => CoA + Propanoyl phosphate  (cytosol)
   Genes: WP_010238748.1

66. Propionate kinase, EC 2.7.2.15
   ADP + Propanoyl phosphate <=> ATP + Propionate (n-C3:0)  (cytosol)
   Genes: WP_010238746.1

67. Phosphoglycolate phosphatase, EC 3.1.3.18
   2-Phosphoglycolate + H2O => Glycolate + Phosphate  (cytosol)
   Genes: WP_010234280.1 or WP_010237959.1 or WP_010238622.1

68. Phosphomannomutase, EC 5.4.2.8
   D-Mannose 1-phosphate <=> D-Mannose 6-phosphate  (cytosol)
   Genes: WP_010235696.1 or WP_010236053.1

69. Mannose 6-phosphate phosphatase
   H2O + D-Mannose 6-phosphate => D-Mannose + Phosphate  (cytosol)
   Genes: WP_010236698.1 or WP_010239796.1

70. Hexokinase (D-mannose:ATP), EC 2.7.1.7
   ATP + D-Mannose => ADP + H+ + D-Mannose 6-phosphate  (cytosol)

71. Phosphopentomutase, EC 5.4.2, 5.4.2.2, 5.4.2.7
   Alpha-D-Ribose 1-phosphate <=> Alpha-D-Ribose 5-phosphate  (cytosol)
   Genes: WP_010240603.1

72. Ribose 5-phosphate phosphatase
   H2O + Alpha-D-Ribose 5-phosphate => Phosphate + D-Ribose  (cytosol)
   Genes: WP_010236698.1 or WP_010239796.1

73. Ribokinase, EC 2.7.1.15
   ATP + D-Ribose => ADP + H+ + Alpha-D-Ribose 5-phosphate  (cytosol)
   Genes: WP_010233804.1

74. Sucrose hydrolyzing enzyme, EC 3.2.1.48
   H2O + Sucrose => D-Fructose + D-Glucose  (cytosol)
   Genes: WP_010233609.1 or WP_010237937.1 or WP_010238495.1

75. UDPglucose 4-epimerase, EC 5.1.3.2
   UDPglucose <=> UDPgalactose  (cytosol)
   Genes: WP_010234057.1 or WP_010237140.1 or WP_010240619.1 or WP_010241096.1